Organism: Shinella kummerowiae. Proteins placed by automatic annotation (unreviewed entries).

Other members. Genes: GR138_23845 (A0A6N8SID3)

Pathway: nitrate reduction (assimilation) (nitrogen metabolism) in Shinella kummerowiae.
